A KEGG organism pathway
Organism: Empedobacter haloabium (Prokaryotes > Bacteria > Betaproteobacteria > unclassified Telluria group)
The steps and any description are KEGG's general ones. This genome's genes are matched to them by orthology.

Reactions:
- 2,5-Dichloro-carboxymethylenebut-2-en-4-olide => 2,5-Dichloro-4-oxohex-2-enedioate. 2,5-Dichloro-carboxymethylenebut-2-en-4-olide + H2O <=> 2,5-Dichloro-4-oxohex-2-enedioate (R06835, EC 3.1.1.45). Catalysed by carboxymethylenebutenolidase: E7V67_003640, E7V67_023495.
- Chloroacetic acid => Glycolate. Chloroacetic acid + H2O <=> Glycolate + Hydrochloric acid (R05287, EC 3.8.1.2). Catalysed by 2-haloacid dehalogenase: E7V67_014000.
- cis-2-Chloro-4-carboxymethylenebut-2-en-1,4-olide => 2-Chloromaleylacetate. cis-2-Chloro-4-carboxymethylenebut-2-en-1,4-olide + H2O <=> 2-Chloromaleylacetate (R05511, EC 3.1.1.45). Catalysed by carboxymethylenebutenolidase: E7V67_003640, E7V67_023495.
- trans-4-Carboxymethylenebut-2-en-4-olide => 2-Maleylacetate. trans-4-Carboxymethylenebut-2-en-4-olide + H2O <=> 2-Maleylacetate (R06838, EC 3.1.1.45). Catalysed by carboxymethylenebutenolidase: E7V67_003640, E7V67_023495.
- cis-4-Carboxymethylenebut-2-en-4-olide => 2-Maleylacetate. cis-4-Carboxymethylenebut-2-en-4-olide + H2O <=> 2-Maleylacetate (R03893, EC 3.1.1.45). Catalysed by carboxymethylenebutenolidase: E7V67_003640, E7V67_023495.
- Protoanemonin => cis-Acetylacrylate. Protoanemonin + H2O <=> cis-Acetylacrylate (R05510, EC 3.1.1.45). Catalysed by carboxymethylenebutenolidase: E7V67_003640, E7V67_023495.
- 2,3,5-Trichlorodienelactone => 2,3,5-Trichloromaleylacetate. 2,3,5-Trichlorodienelactone + H2O <=> 2,3,5-Trichloromaleylacetate (R09136, EC 3.1.1.45). Catalysed by carboxymethylenebutenolidase: E7V67_003640, E7V67_023495.

Name of this pathway: Chlorocyclohexane and chlorobenzene degradation - Empedobacter haloabium
KEGG pathway ehb00361
Class: Metabolism > Xenobiotics biodegradation and metabolism
